Pyridoxal 5'-phosphate salvage in Monoraphidium neglectum

Class: Cofactor metabolism. Proteins placed by automatic annotation (unreviewed entries).

Other members. Genes: MNEG_8233 (A0A0D2M8Z4)
